Organism: Mus musculus (translated from human by orthology)
Evidence: text mining, prediction, high-throughput screens or automatic expansion of pathway diagrams; not curated as such by hand

Text-mined or predicted regulation:
1. Transcription factors without a cited paper, each regulates transcription of [this gene product]: Cebpa, E2f4, Egr1, Esr1, Ets1, Foxp1, Gata3, Hnf4a, Mitf, Tfap2c [PAZAR, DoRothEA confidence D]; Foxa1 [HOCOMOCO, JASPAR, PAZAR, DoRothEA confidence C]; Nrf1 [ENCODE-proximal]

Target: Adi1
Identifier: Q99JT9
Protein name: Acireductone dioxygenase